EMBL GEMs Chitinophaga arvensicola DSM 3695: Valine, leucine and isoleucine degradation
Organism: Chitinophaga arvensicola DSM 3695
5 reactions and 2 genes.
The model file names no subsystems; reactions are grouped by the subsystem or pathway that their identifiers have in BiGG, VMH, KEGG or MetaCyc, so a group may be only a fragment of its pathway.

1. 3-hydroxyacyl-CoA dehydratase (3-hydroxyisobutyryl-CoA) (mitochondria), EC 4.2.1.17
   H2O + 2-Methylprop-2-enoyl-CoA -> (S)-3-Hydroxyisobutyryl-CoA  (cytosol)

2. 2 Methylprop 2 enoyl CoA  2 Methylbut 2 enoyl CoA, EC 4.2.1.17
   H2O + Trans-2-Methylbut-2-enoyl-CoA <-> (S)-3-Hydroxy-2-methylbutyryl-CoA  (cytosol)

3. 3 hydroxyacyl CoA dehydrogenase  2 Methylacetoacetyl CoA, EC 1.1.1.35
   NAD+ + (S)-3-Hydroxy-2-methylbutyryl-CoA <-> H+ + NADH + 2-Methyl-3-acetoacetyl-CoA  (cytosol)
   Genes: WP_089892784.1

4. 2-Methylacetyl-CoA thiolase, EC 2.3.1.9
   CoA + 2-Methyl-3-acetoacetyl-CoA -> Acetyl-CoA + Propanoyl-CoA  (cytosol)
   Genes: WP_089892595.1

5. 2-oxoisovalerate dehydrogenase (acylating; 3-methyl-2-oxopentanoate), EC 1.2.1.25
   (S)-3-Methyl-2-oxopentanoate + CoA + NAD+ -> CO2 + NADH + 2-Methylbutanoyl-CoA  (cytosol)

Genes: WP_089892784.1, WP_089892595.1